Arginine and proline metabolism in Macaca mulatta
Subsystem of 9544 (GEMsforTrophicLevels), a genome-scale metabolic model of Macaca mulatta. It holds 99 reactions and 55 genes.

- citrulline + H+ + Pi ⇌ carbamoyl-phosphate + ornithine in the mitochondria. HMR_3809 (EC 2.1.3.3), encoded by OTC. PMID 12788037, 893420.
- AKG + ornithine ⇌ glutamate + L-glutamate 5-semialdehyde in the mitochondria. HMR_3807 (EC 2.6.1.13), encoded by OAT. PMID 11465067, 3816496, 6819292.
- glutamate + 2 H+ + NADH ⇌ H2O + L-glutamate 5-semialdehyde + NAD+ in the mitochondria. HMR_3806 (EC 1.5.1.12), encoded by ALDH4A1. PMID 1286669, 2211729.
- 1-pyrroline-5-carboxylate + H+ + H2O ⇌ L-glutamate 5-semialdehyde in the mitochondria. HMR_3820 (EC 1.5.1.12), encoded by ALDH4A1. PMID 1286669, 2211729, 8621661.
- ATP + glutamate → ADP + glutamyl-5-phosphate in the mitochondria. HMR_3895 (EC 2.7.2.11), encoded by ALDH18A1. PMID 10736367, 8761662.
- glutamyl-5-phosphate + H+ + NADPH → L-glutamate 5-semialdehyde + NADP+ + Pi in the mitochondria. HMR_3897 (EC 1.2.1.41), encoded by ALDH18A1. PMID 10736367, 8761662.
- acetyl-CoA + glutamate → CoA + H+ + N-acetyl-L-glutamate in the mitochondria. HMR_8416, encoded by NAGS.
- arginine + H2O → ornithine + urea in the cytosol. HMR_3816 (EC 3.5.3.1), encoded by ARG2 or ARG1. PMID 12055339, 3583682, 743206, 9144563.
- H+ + ornithine → CO2 + putrescine in the cytosol. HMR_4212 (EC 4.1.1.17), encoded by ODC1 or ENSMMUG00000030822. PMID 10623504, 15670771, 6853503, 8608396.
- putrescine + S-adenosylmethioninamine → 5-methylthioadenosine + H+ + spermidine in the cytosol. HMR_4075 (EC 2.5.1.16), encoded by ENSMMUG00000021570. PMID 2730590, 3109311.
- 5-methylthioadenosine + Pi → adenine + methylthioribose-1p in the cytosol. HMR_5384 (EC 2.4.2.28), encoded by MTAP. PMID 1903946, 415762, 5378381, 7732755.
- S-adenosylmethioninamine + spermidine → 5-methylthioadenosine + H+ + spermine in the cytosol. HMR_4077 (EC 2.5.1.16, 2.5.1.22), encoded by SMS or ENSMMUG00000021570. PMID 2730590, 3109311.
- CoA + H+ + N1-acetylspermine ⇌ acetyl-CoA + spermine in the cytosol. HMR_6929 (EC 2.3.1.57), encoded by SAT2 or SAT1. PMID 10978316.
- CoA + H+ + N1-acetylspermidine ⇌ acetyl-CoA + spermidine in the cytosol. HMR_6938 (EC 2.3.1.57), encoded by SAT2 or SAT1. PMID 10978316.
- CoA + H+ + N8-acetylspermidine ⇌ acetyl-CoA + spermidine in the cytosol. HMR_6940, no gene assigned.
- CoA + H+ + N1,N12-diacetylspermine ⇌ acetyl-CoA + N1-acetylspermine in the cytosol. HMR_6956, no gene assigned.
- CoA + H+ + N1,N8-diacetylspermidine ⇌ acetyl-CoA + N1-acetylspermidine in the cytosol. HMR_6960, no gene assigned.
- acetyl-CoA + putrescine → CoA + H+ + N-acetylputrescine in the cytosol. HMR_8603 (EC 2.3.1.57), encoded by SAT2 or SAT1.
- H2O + N-acetylputrescine + O2 → H+ + H2O2 + N4-acetylaminobutanal + NH3 in the cytosol. HMR_8604 (EC 1.4.3.4), encoded by AOC2 or MAOA or MAOB or AOC1.
- H2O + N4-acetylaminobutanal + NAD+ → 4-acetamidobutanoate + 2 H+ + NADH in the cytosol. HMR_8605 (EC 1.2.1.3), encoded by ALDH1B1 or ALDH3A2 or ALDH9A1 or ALDH7A1.
- H2O + N1-acetylspermidine + O2 → acetamidopropanal + H2O2 + putrescine in the cytosol. HMR_6961 (EC 1.5.3.13, 1.5.3.16), encoded by ENSMMUG00000006326 or SMOX. PMID 11454677, 9359869.
- H2O + O2 + putrescine → 4-aminobutanal + H+ + H2O2 + NH3 in the cytosol. HMR_8606 (EC 1.4.3.22), encoded by AOC2 or AOC1.
- H2O + N1-acetylspermine + O2 → acetamidopropanal + H2O2 + spermidine in the cytosol. HMR_6958 (EC 1.5.3.13, 1.5.3.16), encoded by ENSMMUG00000006326 or SMOX. PMID 11454677, 9359869.
- H2O + O2 + spermidine → H+ + H2O2 + NH3 + spermidine monoaldehyde 1 in the cytosol. HMR_6941 (EC 1.4.3.6, 1.4.3.21, 1.4.3.22), encoded by AOC2 or AOC1. PMID 10047787, 7040832.
- H2O + O2 + spermidine monoaldehyde 1 → H+ + H2O2 + NH3 + spermidine dialdehyde in the cytosol. HMR_6947 (EC 1.4.3.6, 1.4.3.21, 1.4.3.22), encoded by AOC2 or AOC1. PMID 7040832, 10047787.
- H2O + NAD+ + spermidine monoaldehyde 1 → 2 H+ + NADH + putreanine in the cytosol. HMR_6953 (EC 1.2.1.-), encoded by FAR1 or FAR2. PMID 7040832, 10047787.
- H2O + O2 + spermidine → H+ + H2O2 + NH3 + spermidine monoaldehyde 2 in the cytosol. HMR_6944 (EC 1.4.3.6, 1.4.3.21, 1.4.3.22), encoded by AOC2 or AOC1. PMID 7040832, 10047787.
- H2O + O2 + spermidine monoaldehyde 2 → H+ + H2O2 + NH3 + spermidine dialdehyde in the cytosol. HMR_6950 (EC 1.4.3.6, 1.4.3.21, 1.4.3.22), encoded by AOC2 or AOC1. PMID 10047787, 7040832.
- H2O + NAD+ + spermidine monoaldehyde 2 → 2 H+ + isoputreanine + NADH in the cytosol. HMR_6954 (EC 1.2.1.-), encoded by FAR1 or FAR2. PMID 7040832, 10047787.
- dehydrospermidine + H+ + NADH ⇌ NAD+ + spermidine in the cytosol. HMR_6965 (EC 2.5.1.46), encoded by DHPS. PMID 9188485.
- 1,3-diaminopropane + deoxyhypusine ⇌ lysine + spermidine in the cytosol. HMR_6967 (EC 2.5.1.46), encoded by DHPS. PMID 9188485.
- H2O + O2 + spermine → H+ + H2O2 + NH3 + spermine monoaldehyde in the cytosol. HMR_6931 (EC 1.4.3.6, 1.4.3.21, 1.4.3.22), encoded by AOC2 or AOC1. PMID 7040832, 10047787.
- H2O + O2 + spermine monoaldehyde → H+ + H2O2 + NH3 + spermine dialdehyde in the cytosol. HMR_6934 (EC 1.4.3.6, 1.4.3.21, 1.4.3.22), encoded by AOC2 or AOC1. PMID 10047787, 7040832.
- 2 H+ + NADH + spermic acid 1 ⇌ H2O + NAD+ + spermine monoaldehyde in the cytosol. HMR_6973 (EC 1.2.1.-), encoded by FAR1 or FAR2. PMID 10047787, 7040832.
- H2O + N-acetylornithine ⇌ acetate + ornithine in the cytosol. HMR_8425 (EC 3.5.1.14), encoded by LOC100425407.
- arginine + H2O → citrulline + H+ + NH3 in the cytosol. HMR_3832 (EC 3.5.3.6), no gene assigned.
- CO2 + H2O → H+ + HCO3- in the mitochondria. HMR_3956 (EC 4.2.1.1), encoded by CA5B or CA5A.
- H+ + SAM → CO2 + S-adenosylmethioninamine in the cytosol. HMR_4073 (EC 4.1.1.50), encoded by AMD1. PMID 1764068.
- arginine + H+ + NADPH + O2 ⇌ H2O + N-(omega)-hydroxyarginine + NADP+ in the cytosol. HMR_4190 (EC 1.14.13.39), encoded by NOS2 or NOS1 or NOS3. PMID 11125020, 7515853.
- 2 N-(omega)-hydroxyarginine + NADPH + 2 O2 → 2 citrulline + H+ + 2 H2O + NADP+ + 2 NO in the cytosol. HMR_3993 (EC 1.14.13.39), encoded by NOS2 or NOS1 or NOS3.
- arginine + H+ → agmatine + CO2 in the mitochondria. HMR_4191 (EC 4.1.1.19), encoded by AZIN2. PMID 10800966, 14738999.
- agmatine + H2O → putrescine + urea in the mitochondria. HMR_4424 (EC 3.5.3.11), encoded by AGMAT. PMID 11804860, 14648699.
- H+ + ornithine → CO2 + putrescine in the extracellular. L-Ornithine Carboxy-Lyase (Putrescine-Forming) (EC 4.1.1.17), encoded by ODC1 or ENSMMUG00000030822. PMID 10623504, 15670771, 6853503, 8608396.
- H2O + O2 + putrescine → 4-aminobutanal + H+ + H2O2 + NH3 in the extracellular. HMR_4423 (EC 1.4.3.10, 1.4.3.6), encoded by AOC2 or AOC1. PMID 12072962, 15795708, 17006978, 6403048.
- creatine + H+ + SAH ⇌ guanidinoacetate + SAM in the cytosol. HMR_4583 (EC 2.1.1.2), encoded by GAMT. PMID 11165387, 12969151, 13192118, 15465786, 8547310.
- H2O + O2 + spermine → H+ + H2O2 + NH3 + spermine monoaldehyde in the extracellular. HMR_6932 (EC 1.4.3.6, 1.4.3.21, 1.4.3.22), encoded by AOC2 or AOC1. PMID 7040832, 10047787.
- H2O + O2 + spermine monoaldehyde → H+ + H2O2 + NH3 + spermine dialdehyde in the extracellular. HMR_6935 (EC 1.4.3.6, 1.4.3.21, 1.4.3.22), encoded by AOC2 or AOC1. PMID 10047787, 7040832.
- H2O + O2 + spermidine → H+ + H2O2 + NH3 + spermidine monoaldehyde 1 in the extracellular. HMR_6942 (EC 1.4.3.6, 1.4.3.21, 1.4.3.22), encoded by AOC2 or AOC1. PMID 10047787, 7040832.
- H2O + O2 + spermidine monoaldehyde 1 → H+ + H2O2 + NH3 + spermidine dialdehyde in the extracellular. HMR_6948 (EC 1.4.3.6, 1.4.3.21, 1.4.3.22), encoded by AOC2 or AOC1. PMID 7040832, 10047787.
- H2O + O2 + spermidine → H+ + H2O2 + NH3 + spermidine monoaldehyde 2 in the extracellular. HMR_6945 (EC 1.4.3.6, 1.4.3.21, 1.4.3.22), encoded by AOC2 or AOC1. PMID 7040832, 10047787.
- H2O + O2 + spermidine monoaldehyde 2 → H+ + H2O2 + NH3 + spermidine dialdehyde in the extracellular. HMR_6951 (EC 1.4.3.6, 1.4.3.21, 1.4.3.22), encoded by AOC2 or AOC1. PMID 10047787, 7040832.
- 1-pyrroline + H2O ⇌ 4-aminobutanal in the mitochondria. HMR_6955 (EC 2.6.1.82), no gene assigned. PMID 7040832, 10047787.
- 4-aminobutanal + H2O + NADP+ → 4-aminobutyrate + 2 H+ + NADPH in the mitochondria. HMR_4605 (EC 1.2.1.3), encoded by ALDH1B1 or ALDH3A2 or ALDH9A1 or ALDH7A1. PMID 10467734, 11790142, 4817964, 8155713, 8645224, 8786138.
- CoA + H+ + N1,N12-diacetylspermine ⇌ acetyl-CoA + N1-acetylspermine in the peroxisome. HMR_6957, no gene assigned.
- CoA + H+ + N1-acetylspermine ⇌ acetyl-CoA + spermine in the peroxisome. HMR_6930 (EC 2.3.1.57), encoded by SAT2 or SAT1. PMID 10978316.
- CoA + H+ + N1-acetylspermidine ⇌ acetyl-CoA + spermidine in the peroxisome. HMR_6939 (EC 2.3.1.57), encoded by SAT2 or SAT1. PMID 10978316.
- H2O + O2 + spermidine → H+ + H2O2 + NH3 + spermidine monoaldehyde 1 in the peroxisome. HMR_6943 (EC 1.4.3.6, 1.4.3.21, 1.4.3.22), encoded by AOC2 or AOC1. PMID 10047787, 7040832.
- H2O + O2 + spermidine monoaldehyde 1 → H+ + H2O2 + NH3 + spermidine dialdehyde in the peroxisome. HMR_6949 (EC 1.4.3.6, 1.4.3.21, 1.4.3.22), encoded by AOC2 or AOC1. PMID 7040832, 10047787.
- H2O + O2 + spermidine → H+ + H2O2 + NH3 + spermidine monoaldehyde 2 in the peroxisome. HMR_6946 (EC 1.4.3.6, 1.4.3.21, 1.4.3.22), encoded by AOC2 or AOC1. PMID 7040832, 10047787.
- H2O + O2 + spermidine monoaldehyde 2 → H+ + H2O2 + NH3 + spermidine dialdehyde in the peroxisome. HMR_6952 (EC 1.4.3.6, 1.4.3.21, 1.4.3.22), encoded by AOC2 or AOC1. PMID 10047787, 7040832.
- H2O + O2 + spermine → H+ + H2O2 + NH3 + spermine monoaldehyde in the peroxisome. HMR_6933 (EC 1.4.3.6, 1.4.3.21, 1.4.3.22), encoded by AOC2 or AOC1. PMID 7040832, 10047787.
- H2O + O2 + spermine monoaldehyde → H+ + H2O2 + NH3 + spermine dialdehyde in the peroxisome. HMR_6936 (EC 1.4.3.6, 1.4.3.21, 1.4.3.22), encoded by AOC2 or AOC1. PMID 10047787, 7040832.
- H2O + N1-acetylspermine + O2 → acetamidopropanal + H2O2 + spermidine in the peroxisome. HMR_6959 (EC 1.5.3.13, 1.5.3.16), encoded by ENSMMUG00000006326 or SMOX. PMID 11454677, 9359869.
- H2O + N1,N12-diacetylspermine + O2 → acetamidopropanal + H2O2 + N1-acetylspermidine in the cytosol. HMR_6963 (EC 1.5.3.13, 1.5.3.16), encoded by ENSMMUG00000006326 or SMOX. PMID 11454677, 9359869.
- H2O + N1,N12-diacetylspermine + O2 → acetamidopropanal + H2O2 + N1-acetylspermidine in the peroxisome. HMR_6964 (EC 1.5.3.13, 1.5.3.16), encoded by ENSMMUG00000006326 or SMOX. PMID 11454677, 9359869.
- H2O + N1-acetylspermidine + O2 → acetamidopropanal + H2O2 + putrescine in the peroxisome. HMR_6962 (EC 1.5.3.13, 1.5.3.16), encoded by ENSMMUG00000006326 or SMOX. PMID 11454677, 9359869.
- 1,3-diaminopropane + 1-pyrroline ⇌ dehydrospermidine in the cytosol. HMR_6966 (EC 2.5.1.46), encoded by DHPS. PMID 9188485.
- arginine + H2O → ornithine + urea in the mitochondria. HMR_8426 (EC 3.5.3.1), encoded by ARG2 or ARG1.
- ADP + creatine-phosphate + H+ ⇌ ATP + creatine in the mitochondria. HMR_8427 (EC 2.7.3.2), encoded by CKMT2 or LOC114669858 or CKM or CKB.
- creatine-phosphate → creatinine + Pi in the cytosol. HMR_8431, no gene assigned.
- FAD + sarcosine + THF → 5,10-methylene-THF + FADH2 + glycine in the mitochondria. HMR_8432 (EC 1.5.8.3), encoded by SARDH.
- D-proline + O2 → 1-pyrroline-2-carboxylate + H+ + H2O2 in the cytosol. HMR_8608 (EC 1.4.3.3), encoded by DAO.
- 2,3-diketo-5-methylthiopentyl-1-phosphate + H2O + O2 → 4-methylthio-2-oxobutanoic acid + formate + 2 H+ + Pi in the cytosol. 2, 3-Diketo-5-Methylthio-1-Phosphopentane Degradation Reaction, no gene assigned. PMID 2543672.
- 4-methylthio-2-oxobutanoic acid + glutamine + 2 H+ → glutamate + methionine in the cytosol. HMR_8607, no gene assigned.
- O2 + D-proline → H+ + H2O2 + 1-pyrroline-2-carboxylate in the peroxisome. D-Proline Oxidase, Perixosomal (EC 1.4.3.3), encoded by DAO. PMID 16141519.
- H2O + NAD+ + N4-acetylaminobutanal → 2 H+ + NADH + 4-acetamidobutanoate in the mitochondria. N4-Acetylaminobutanal:NAD+ Oxidoreductase, Mitochondrial (EC 1.5.1.12), encoded by ALDH4A1 or ALDH1B1.
- O2 + AKG + proline → CO2 + succinate + trans-4-hydroxy-L-proline in the endoplasmic reticulum. L-Proline, 2-Oxoglutarate:Oxygen Oxidoreductase (4-Hydroxylating), Endoplasmatic Reticulum (EC 1.14.11.2), encoded by (P4HB and P4HA1) or (P4HB and P4HA2). PMID 12714038, 2543975, 3034602.
- arginine + 2 NADPH + 2 O2 → citrulline + 2 H2O + 2 NADP+ + NO in the cytosol. L-Arginine, NADPH:Oxygen Oxidoreductase (Nitric-Oxide-Forming) (EC 1.14.13.39), encoded by NOS2 or NOS1 or NOS3. PMID 11125020, 7515853.
- AKG + L-erythro-4-hydroxyglutamate → glutamate + 4-hydroxy-2-oxoglutarate in the cytosol. L-Erythro-4-Hydroxyglutamate:2-Oxoglutarate Aminotransferase (EC 2.6.1.1), encoded by GOT1. PMID 13948827.
- 1-pyrroline-5-carboxylate + H+ + H2O ⇌ L-glutamate 5-semialdehyde in the cytosol. HMR_3819 (EC 1.5.1.12), encoded by ALDH4A1.
- 1-pyrroline-5-carboxylate + 2 H+ + NADPH → NADP+ + proline in the cytosol. HMR_3833 (EC 1.5.1.2), encoded by ENSMMUG00000011434 or LEFTY2 or PYCR1 or ENSMMUG00000022192. PMID 12514185, 2722838, 3768405, 6250440.
- AKG + O2 + proline → CO2 + succinate + trans-4-hydroxy-L-proline in the cytosol. HMR_4776 (EC 1.14.11.2), encoded by P4HA2 or P4HA1 or P4HA3.
- NAD+ + trans-4-hydroxy-L-proline → 2 H+ + L-1-pyrroline-3-hydroxy-5-carboxylate + NADH in the cytosol. HMR_4778 (EC 1.5.1.2), encoded by ENSMMUG00000011434 or LEFTY2 or PYCR1 or ENSMMUG00000022192. PMID 12514185, 3768405, 6250440, 675382.
- NADP+ + trans-4-hydroxy-L-proline → 2 H+ + L-1-pyrroline-3-hydroxy-5-carboxylate + NADPH in the cytosol. HMR_4780 (EC 1.5.1.2), encoded by ENSMMUG00000011434 or LEFTY2 or PYCR1 or ENSMMUG00000022192. PMID 12514185, 3768405, 6250440, 675382.
- FAD + proline → 1-pyrroline-5-carboxylate + FADH2 + H+ in the cytosol. HMR_8610 (EC 1.5.99.8), encoded by PRODH2.
- 1-pyrroline-5-carboxylate + 2 H+ + NADH → NAD+ + proline in the cytosol. HMR_3835 (EC 1.5.1.2), encoded by ENSMMUG00000011434 or LEFTY2 or PYCR1 or ENSMMUG00000022192. PMID 12376638, 12514185, 16730026, 3768405, 6250440, 9003320.
- 1-pyrroline-5-carboxylate + 2 H+ + NADH → NAD+ + proline in the mitochondria. HMR_3837 (EC 1.5.1.2), encoded by ENSMMUG00000011434 or LEFTY2 or PYCR1 or ENSMMUG00000022192.
- 1-pyrroline-5-carboxylate + H+ + ubiquinol ⇌ proline + ubiquinone in the mitochondria. HMR_3838 (EC 1.5.99.8), encoded by PRODH2 or LOC114670386. PMID 18506409.
- AKG + O2 + proline → CO2 + succinate + trans-4-hydroxy-L-proline in the mitochondria. L-Proline, 2-Oxoglutarate:Oxygen Oxidoreductase (4-Hydroxylating) (EC 1.14.11.2), encoded by P4HA2 or P4HA1 or P4HA3.
- NAD+ + trans-4-hydroxy-L-proline → 2 H+ + L-1-pyrroline-3-hydroxy-5-carboxylate + NADH in the mitochondria. HMR_4779 (EC 1.5.1.2), encoded by ENSMMUG00000011434 or LEFTY2 or PYCR1 or ENSMMUG00000022192. PMID 12514185, 3768405, 6250440, 675382.
- 2 H2O + L-1-pyrroline-3-hydroxy-5-carboxylate + NAD+ → H+ + L-erythro-4-hydroxyglutamate + NADH in the mitochondria. HMR_4784 (EC 1.5.1.12), encoded by ALDH4A1. PMID 1286669, 15535970, 2211729.
- AKG + L-erythro-4-hydroxyglutamate → 4-hydroxy-2-oxoglutarate + glutamate in the mitochondria. HMR_4786 (EC 2.6.1.1, 2.6.1.23), encoded by GOT2 or GOT1.
- 2 H+ + L-erythro-4-hydroxyglutamate + NADH ⇌ H2O + L-4-hydroxyglutamate semialdehyde + NAD+ in the mitochondria. HMR_8097 (EC 1.5.1.12), encoded by ALDH4A1.
- H+ + H2O + L-1-pyrroline-3-hydroxy-5-carboxylate ⇌ L-4-hydroxyglutamate semialdehyde in the mitochondria. HMR_8096 (EC 1.5.1.12), encoded by ALDH4A1.
- L-erythro-4-hydroxyglutamate + OAA → 4-hydroxy-2-oxoglutarate + aspartate in the mitochondria. HMR_8098 (EC 2.6.1.21), encoded by GOT2.
- 2 H2O + L-1-pyrroline-3-hydroxy-5-carboxylate + NADP+ → H+ + L-erythro-4-hydroxyglutamate + NADPH in the mitochondria. HMR_4785 (EC 1.5.1.12), encoded by ALDH4A1. PMID 1286669, 2211729.
- NADP+ + trans-4-hydroxy-L-proline → 2 H+ + L-1-pyrroline-3-hydroxy-5-carboxylate + NADPH in the mitochondria. HMR_4781 (EC 1.5.1.2), encoded by ENSMMUG00000011434 or LEFTY2 or PYCR1 or ENSMMUG00000022192. PMID 12514185, 3768405, 6250440, 675382.
- FAD + proline → 1-pyrroline-5-carboxylate + FADH2 + H+ in the mitochondria. HMR_8611 (EC 1.5.99.8), encoded by PRODH2 or LOC114670386.
- 1-pyrroline-5-carboxylate + 2 H+ + NADPH → NADP+ + proline in the mitochondria. HMR_8609 (EC 1.5.1.2), encoded by ENSMMUG00000011434 or LEFTY2 or PYCR1 or ENSMMUG00000022192.

Genes: ALDH4A1, OAT, OTC, ARG2, ARG1, ENSMMUG00000011434, LEFTY2, PYCR1, ENSMMUG00000022192, PRODH2, LOC114670386, ALDH18A1, CA5B, CA5A, NOS2, NOS1, NOS3, AMD1, ENSMMUG00000021570, SMS, AZIN2, ODC1, ENSMMUG00000030822, AOC2, AOC1, AGMAT, GAMT, ALDH1B1, ALDH3A2, ALDH9A1, ALDH7A1, P4HA2, P4HA1, P4HA3, GOT2, GOT1, MTAP, SAT2, SAT1, FAR1, FAR2, ENSMMUG00000006326, SMOX, DHPS, NAGS, LOC100425407, CKMT2, LOC114669858, CKM, CKB, SARDH, MAOA, MAOB, DAO, P4HB